Organism: Amborella trichopoda
Source: MapMan bin assignment (PLAZA 5.0)

Genes assigned to this bin (1):
- ATR0315G010

MapMan bin: Chromatin organisation > post-translational histone modification > PRC1 bifunctional histone ubiquitination and methylation reader complex > core components > regulatory component EMF1
Identifier: 12.3.6.1.3
Parent bin: Chromatin organisation > post-translational histone modification > PRC1 bifunctional histone ubiquitination and methylation reader complex > core components
